# Phytohormone action > cytokinin > biosynthesis > cytokinin phosphoribohydrolase

Organism: Quercus lobata
Source: MapMan bin assignment (PLAZA 5.0)

Genes assigned to this bin (9):
- LOC115983318 (cytokinin riboside 5'-monophosphate phosphoribohydrolase LOG1)
- LOC115974476 (cytokinin riboside 5'-monophosphate phosphoribohydrolase LOG1-like)
- LOC115968640 (cytokinin riboside 5'-monophosphate phosphoribohydrolase LOG5-like)
- QL07p037401
- LOG8 (Putative lysine decarboxylase family protein)
- QL02p013859
- LOC115983551 (cytokinin riboside 5'-monophosphate phosphoribohydrolase LOG1-like)
- QL01p008682
- QL07p044311

Identifier: 11.4.1.2
Parent bin: Phytohormone action > cytokinin > biosynthesis
